Organism: Homo sapiens
Category: Metabolic

Description:
4-Methyldecanoylcarnitine is an acylcarnitine. The general role of acylcarnitines is to transport acyl-groups, organic acids and fatty acids, from the cytoplasm into the mitochondria so that they can be broken down to produce energy. As part of this process, 4-methyldecanoic acid is first transported into the cell via the long-chain fatty acid transport protein 1 (FATP1). Once inside the cell it undergoes a reaction to form an acyl-CoA derivative called 4-methyldecanoyl-CoA. This reaction is facilitated by the long-chain fatty-acid CoA ligase 1 protein, which adds a CoA moiety to appropriate acyl groups. Many acyl-CoA groups will then further react with other zwitterionic compounds such as carnitine (to form acylcarnitines) and amino acids (to form acyl amides). The carnitine needed to form acylcarnitines inside the cell is transported into the cell by the organic cation/carnitine transporter 2. In forming an acylcarnitine derivative, 4-methyldecanoyl-CoA reacts with L-carnitine to form 4-methyldecanoylcarnitine. This reaction is catalyzed by carnitine O-palmitoyltransferase. This enzyme resides in the mitochondrial outer membrane. While this reaction takes place, the 4-methyldecanoylcarnitine is moved into the mitochondrial intermembrane space. Following the reaction, the newly synthesized acylcarnitine is transported into the mitochondrial matrix by a mitochondrial carnitine/acylcarnitine carrier protein found in the mitochondrial inner membrane. Once in the matrix, 4-methyldecanoylcarnitine can react with the carnitine O-palmitoyltransferase 2 enzyme found in the mitochondrial inner membrane to once again form 4-methyldecanoyl-CoA and L-carnitine. 4-Methyldecanoyl-CoA then enters into the mitochondrial beta-oxidation pathway to form aceytl-CoA. Acetyl-CoA can go on to enter the TCA cycle, or it can react with L-carnitine to form L-acetylcarnitine in a reaction catalyzed by Carnitine O-acetyltransferase. This reaction can occur in both directions, and L-acetylcarnitine and CoA can react to form acetyl-CoA and L-carnitine in certain circumstances. Finally, acetyl-CoA in the cytosol can be catalyzed by acetyl-CoA carboxylase 1 to form malonyl-CoA, which inhibits the action of carnitine O-palmitoyltransferase 1, thereby preventing 4-methyldecanoylcarnitine from forming and thereby preventing it from being transported into the mitochondria.

Reactions among these elements:
1. Malonyl-CoA => Acetyl-CoA + Carbon dioxide; catalysed by Malonyl-CoA decarboxylase, mitochondrial (MLYCD)
2. Acetyl-CoA + L-Carnitine <=> L-Acetylcarnitine + Coenzyme A; catalysed by Carnitine O-acetyltransferase (CRAT)
3. L-Acetylcarnitine + L-Carnitine => Acetyl-CoA + Coenzyme A; catalysed by Carnitine O-acetyltransferase (CRAT)
4. Acetyl-CoA => Malonyl-CoA; catalysed by Acetyl-CoA carboxylase 1 (ACACA)

Proteins:
Carnitine O-palmitoyltransferase 1, liver isoform (CPT1A, P50416); Long-chain fatty acid transport protein 1 (SLC27A1, Q6PCB7); Mitochondrial carnitine/acylcarnitine carrier protein (SLC25A20, O43772); Long-chain-fatty-acid--CoA ligase 1 (ACSL1, P33121); Acetyl-CoA carboxylase 1 (ACACA, Q13085); Malonyl-CoA decarboxylase, mitochondrial (MLYCD, O95822); Carnitine O-palmitoyltransferase 2, mitochondrial (CPT2, P23786); Carnitine O-acetyltransferase (CRAT, P43155); Transporter

Genes in the diagram:
SLC22A5

Compounds and other labels in the diagram:
Acetyl-CoA; Adenosine monophosphate; Adenosine triphosphate; Biotin; Carbon dioxide; Coenzyme A; Fatty Acids; L-Acetylcarnitine; L-Carnitine; Magnesium; Malonyl-CoA; Manganese; Pyrophosphate

References:
PMID 1607358, PMID 8584017, PMID 14702039, PMID 12189492, PMID 7892212

Pathway: Acylcarnitine 4-Methyldecanoylcarnitine (SMP0123590, PW125046)